Gluconeogenesis in Thermosediminibacter oceani DSM 16646

Genome GCF_000144645.1 (Clostridia); 2 of 6 orthologous groups present.

- PpsA, Phosphoenolpyruvate synthase/pyruvate phosphate dikinase (COG0574; EC 2.7.9.1;EC 2.7.9.2): TOCE_RS04625 (WP_013275733.1, 881 aa), TOCE_RS09505 (WP_013276639.1, 575 aa), TOCE_RS12500 (WP_223156820.1, 505 aa), TOCE_RS12505 (WP_223156821.1, 383 aa)
- PckA, Phosphoenolpyruvate carboxykinase, ATP-dependent (COG1866; EC 4.1.1.49): TOCE_RS00520 (WP_013274944.1, 522 aa)
Not found in this genome: PckG (COG1274), Fbp (COG0158), FbpC (COG3855), SuhB (COG0483)
